Urate degradation in Fusarium proliferatum ET1

Class: Purine metabolism. Proteins placed by automatic annotation (unreviewed entries).

Sub-pathway: (S)-allantoin from urate
Step 1 of 3: factor independent urate hydroxylase (EC 1.7.3.3). Genes: FPRO_13266 (A0A1L7W4P3)
  urate + O2 + H2O = 5-hydroxyisourate + H2O2 [RHEA:21368]
